A KEGG organism pathway
Organism: Alloactinosynnema sp. L-07 (Prokaryotes > Bacteria > Actinomycetota > Alloactinosynnema)
Derived from the reference map by orthology, which does not show that the pathway is active here.

## Reactions
  Anthraniloyl-CoA => 2-Amino-5-oxocyclohex-1-enecarbonyl-CoA. Anthraniloyl-CoA + Oxygen + 2 NADH + 2 H+ <=> 2-Amino-5-oxocyclohex-1-enecarbonyl-CoA + H2O + 2 NAD+ (R03998, EC 1.14.13.40). Catalysed by anthraniloyl-CoA monooxygenase: CRK57982.
  Anthraniloyl-CoA => 2-Amino-5-oxocyclohex-1-enecarbonyl-CoA. Anthraniloyl-CoA + Oxygen + 2 NADPH + 2 H+ <=> 2-Amino-5-oxocyclohex-1-enecarbonyl-CoA + H2O + 2 NADP+ (R03999, EC 1.14.13.40). Catalysed by anthraniloyl-CoA monooxygenase: CRK57982.
  Benzoyl phosphate => Benzoate. Benzoyl phosphate + H2O <=> Benzoate + Orthophosphate (R01421, EC 3.6.1.7). Catalysed by acylphosphatase: CRK58654.
  Phenol => 4-Hydroxybenzoate. 4-Hydroxybenzoate <=> Phenol + CO2 (R01238, EC 4.1.1.61). Catalysed by flavin prenyltransferase: CRK58160.
  Crotonoyl-CoA => (S)-3-Hydroxybutanoyl-CoA. (S)-3-Hydroxybutanoyl-CoA <=> Crotonoyl-CoA + H2O (R03026, EC 4.2.1.17). Catalysed by enoyl-CoA hydratase: CRK60106, CRK58942.
  Thiobenzamide => Thiobenzamide S-oxide. Thiobenzamide + Oxygen + NADPH + H+ <=> Thiobenzamide S-oxide + NADP+ + H2O (R07836, EC 1.14.13.-). Catalysed by monooxygenase: CRK62037.
  Thiobenzamide S-oxide => Thiobenzamide S,S-dioxide. Thiobenzamide S-oxide + NADPH + H+ + Oxygen <=> Thiobenzamide S,S-dioxide + NADP+ + H2O (R07837, EC 1.14.13.-). Catalysed by monooxygenase: CRK62037.
  Benzamide => Benzoate. Benzamide + H2O <=> Benzoate + Ammonia (R05590, EC 3.5.1.4). Catalysed by amidase: CRK56191, CRK55717, CRK58048.
  Gallate => 1,2,3-Trihydroxybenzene. Gallate <=> 1,2,3-Trihydroxybenzene + CO2 (R03247, EC 4.1.1.59). Catalysed by gallate decarboxylase subunit C: CRK58159.
  5,5'-Dehydrodivanillate => 2,2',3-Trihydroxy-3'-methoxy-5,5'-dicarboxybiphenyl. 5,5'-Dehydrodivanillate + Oxygen + NADPH + H+ <=> 2,2',3-Trihydroxy-3'-methoxy-5,5'-dicarboxybiphenyl + NADP+ + H2O + Formaldehyde (R09275). Catalysed by 5,5'-dehydrodivanillate O-demethylase oxygenase subunit: CRK56587.

## Compounds on the reference map, across all species
Catechol; Anthranilate; Phenol; 4-Hydroxybenzoate; Benzoate; 2,3-Dihydroxybenzoate; 3,4-Dihydroxybenzoate; Benzaldehyde; Aniline; p-Benzoquinone; Benzoyl-CoA; Hydroquinone; 4-Aminobenzoate; 3-Hydroxyanthranilate; 4-Hydroxybenzaldehyde; 4-Hydroxy-3-methoxy-benzaldehyde; 4-Nitrophenol; Crotonoyl-CoA; 1,2,3-Trihydroxybenzene; (S)-3-Hydroxybutanoyl-CoA; Gallate; o-Methoxyphenol; (R)-Mandelate; (S)-Mandelate; 2-Aminophenol; alpha-Oxo-benzeneacetic acid; Phloroglucinol; 2-Maleylacetate; 4-Nitrocatechol; Anthraniloyl-CoA; 4-Hydroxyaniline; Hydroxylaminobenzene; Phenolic phosphate; Benzene-1,2,4-triol; 4-Hydroxybenzoyl-CoA; (S)-4-Hydroxymandelate; 4-Nitrophenyl phosphate; 4-Hydroxyphenylglyoxylate; 2-Pyrone-4,6-dicarboxylate; 2-Aminomuconate semialdehyde; (1E)-4-Oxobut-1-ene-1,2,4-tricarboxylate; 4-Carboxy-2-hydroxymuconate semialdehyde; 2-Amino-5-oxocyclohex-1-enecarbonyl-CoA; 3-O-Methylgallate; Benzoyl phosphate; Vanillyl alcohol; 4-Aminobenzenesulfonate; Terephthalate; Parathion; Aminoparathion; Paraoxon; Diethylthiophosphoric acid; Diethylphosphoric acid; Vanillate; 4-Carboxy-4'-sulfoazobenzene; 4-Sulfocatechol; 3-Sulfomuconate; 4-Sulfolactone; Dihydrophloroglucinol; Nitrobenzene; Nitrosobenzene; 2-Hydroxy-1,4-benzoquinone; (R)-Mandelamide; 1,4-Cyclohexanedione; Benzonitrile; Benzamide; Syringic acid; 3-Nitrophenol; 3-Hydroxyaminophenol; Aminohydroquinone; Phenylboronic acid; o-Nitrobenzoate; o-Hydroxylaminobenzoate; Cyclopropanecarboxylate; Cyclopropanecarboxyl-CoA; 3-Hydroxy-5-oxohexanoate; 3-Hydroxy-5-oxohexanoyl-CoA; Thiobenzamide; Thiobenzamide S-oxide; Thiobenzamide S,S-dioxide; 5-Carboxyvanillic acid; 4-Carboxy-2-hydroxy-6-methoxy-6-oxohexa-2,4-dienoate; 5,5'-Dehydrodivanillate; 2,2',3-Trihydroxy-3'-methoxy-5,5'-dicarboxybiphenyl; 4-[2-(5-Carboxy-2-hydroxy-3-methoxyphenyl)-2-oxoethylidene]-2-hydroxy-2-pentenedioate; 4-Aminocatechol

The pathway described above: Aminobenzoate degradation - Alloactinosynnema sp. L-07
KEGG pathway alo00627
Class: Metabolism > Xenobiotics biodegradation and metabolism

## Related pathways
  Benzoate degradation; Tryptophan metabolism
